Organism: Malus domestica
Source: MapMan bin assignment (PLAZA 5.0)

Genes assigned to this bin (3):
- MD00G1131800
- MD04G1070300
- MD05G1008700

MapMan bin: Coenzyme metabolism > chlorophyll metabolism > chlorophyll catabolism > PAO-phyllobilin pathway > magnesium dechelatase (SGR)
Identifier: 7.13.2.5.1
Parent bin: Coenzyme metabolism > chlorophyll metabolism > chlorophyll catabolism > PAO-phyllobilin pathway
